Pathway: N-Glycan biosynthesis - Hemitrygon akajei (red stingray)
KEGG pathway haka00510
Organism: Hemitrygon akajei (red stingray) (Eukaryotes > Animals > other Vertebrates > Cartilaginous fishes)
Genes are placed on KEGG's reference pathway by orthology. The organism may not use every step.
Class: Metabolism > Glycan biosynthesis and metabolism

N-glycan biosynthesis, complex type (module M00075, complete in this genome)
1) (GlcNAc)3 (Man)5 (Asn)1 => (GlcNAc)3 (Man)3 (Asn)1. G00013 + 2 H2O <=> G00014 + 2 alpha-D-Mannose (R05984, EC 3.2.1.114). Catalysed by alpha-mannosidase II: man2a2 (140714068), man2a1 (140739731).
2) (GlcNAc)3 (Man)3 (Asn)1 => (GlcNAc)4 (Man)3 (Asn)1. UDP-N-acetyl-D-glucosamine + G00014 <=> UDP + G00015 (R05985, EC 2.4.1.143). Catalysed by alpha-1,6-mannosyl-glycoprotein beta-1,2-N-acetylglucosaminyltransferase: mgat2 (140724886).
3) (GlcNAc)4 (Man)3 (Asn)1 => (GlcNAc)5 (Man)3 (Asn)1. UDP-N-acetyl-D-glucosamine + G00015 <=> UDP + G00019 (R05986, EC 2.4.1.144). Catalysed by beta-1,4-mannosyl-glycoprotein beta-1,4-N-acetylglucosaminyltransferase: 140719359.
4) From the product of step 2: (GlcNAc)4 (Man)3 (Asn)1 => (GlcNAc)5 (Man)3 (Asn)1. UDP-N-acetyl-D-glucosamine + G00015 <=> UDP + G00020 (R05987, EC 2.4.1.145). Catalysed by alpha-1,3-mannosylglycoprotein beta-1,4-N-acetylglucosaminyltransferase A/B: 140726403, mgat4a (140726981), mgat4b (140739114).
5) (GlcNAc)5 (Man)3 (Asn)1 => (GlcNAc)6 (Man)3 (Asn)1. UDP-N-acetyl-D-glucosamine + G00020 <=> UDP + G00021 (R05991, EC 2.4.1.155). Catalysed by alpha-1,3(6)-mannosylglycoprotein beta-1,6-N-acetyl-glucosaminyltransferase: 140713921, mgat5 (140728608); mannosyl alpha-1,6-glycoprotein beta-1,6-N-acetyl-glucosaminyltransferase, isozyme B: mgat5b (140714637).
6) (GlcNAc)6 (Man)3 (Asn)1 => (GlcNAc)7 (Man)3 (Asn)1. UDP-N-acetyl-D-glucosamine + G00021 <=> UDP + G00022 (R05992, EC 2.4.1.201). Catalysed by alpha-1,3-mannosylglycoprotein beta-1,4-N-acetylglucosaminyltransferase C: 140717116, mgat4c (140734929).
7) From the product of step 2: (GlcNAc)4 (Man)3 (Asn)1 => Core fucose. GDP-L-fucose + G00015 <=> GDP + Core fucose (R05988, EC 2.4.1.68). Catalysed by glycoprotein 6-alpha-L-fucosyltransferase: 140725132.
8) Core fucose => (Gal)2 (GlcNAc)4 (LFuc)1 (Man)3 (Asn)1. 2 UDP-D-galactose + Core fucose <=> 2 UDP + G00017 (R05989, EC 2.4.1.38). Catalysed by beta-1,4-galactosyltransferase 2: b4galt2 (140736898).
9) (Gal)2 (GlcNAc)4 (LFuc)1 (Man)3 (Asn)1 => DS 3. 2 CMP-N-acetylneuraminate + G00017 <=> 2 CMP + DS 3 (R05990, EC 2.4.3.1). Catalysed by beta-galactoside alpha-2,6-sialyltransferase (sialyltransferase 1): 140725415.

N-glycan precursor trimming (module M00073, complete in this genome)
1) (Glc)3 (GlcNAc)2 (Man)9 (Asn)1 => (Glc)2 (GlcNAc)2 (Man)9 (Asn)1. H2O + G00009 <=> beta-D-Glucose + G00171 (R05979, EC 3.2.1.106). Catalysed by mannosyl-oligosaccharide glucosidase: mogs (140726063).
2) (Glc)2 (GlcNAc)2 (Man)9 (Asn)1 => (Glc)1 (GlcNAc)2 (Man)9 (Asn)1. H2O + G00171 <=> D-Glucose + G00010 (R05980, EC 3.2.1.207). Catalysed by mannosyl-oligosaccharide alpha-1,3-glucosidase: 140717725.
3) (Glc)1 (GlcNAc)2 (Man)9 (Asn)1 => (GlcNAc)2 (Man)9 (Asn)1. H2O + G00010 <=> D-Glucose + G00011 (R05981, EC 3.2.1.207). Catalysed by mannosyl-oligosaccharide alpha-1,3-glucosidase: 140717725.
4) (GlcNAc)2 (Man)9 (Asn)1 => (GlcNAc)2 (Man)8 (Asn)1. H2O + G00011 <=> D-Mannose + G10694 (R06722, EC 3.2.1.209). Catalysed by endoplasmic reticulum Man9GlcNAc2 1,2-alpha-mannosidase: 140730961.
5) (GlcNAc)2 (Man)8 (Asn)1 => (GlcNAc)2 (Man)5 (Asn)1. G10694 + 3 H2O <=> G00012 + 3 D-Mannose (R12479, EC 3.2.1.113). Catalysed by mannosyl-oligosaccharide alpha-1,2-mannosidase: 140719826, man1a2 (140727725), man1a1 (140733697).

N-glycan precursor biosynthesis (module M00055, partly present)
1) Dolichyl phosphate => N-Acetyl-D-glucosaminyldiphosphodolichol. UDP-N-acetyl-alpha-D-glucosamine + Dolichyl phosphate <=> UMP + N-Acetyl-D-glucosaminyldiphosphodolichol (R05969, EC 2.7.8.15). Catalysed by UDP-N-acetylglucosamine--dolichyl-phosphate N-acetylglucosaminephosphotransferase: dpagt1 (140716937).
2) N-Acetyl-D-glucosaminyldiphosphodolichol => N,N'-Chitobiosyldiphosphodolichol. UDP-N-acetyl-D-glucosamine + N-Acetyl-D-glucosaminyldiphosphodolichol <=> UDP + N,N'-Chitobiosyldiphosphodolichol (R05970, EC 2.4.1.141). Catalysed by beta-1,4-N-acetylglucosaminyltransferase: alg13 (140735032); beta-1,4-N-acetylglucosaminyltransferase: alg14 (140736800).
3) N,N'-Chitobiosyldiphosphodolichol => (GlcNAc)2 (Man)1 (PP-Dol)1. GDP-D-mannose + N,N'-Chitobiosyldiphosphodolichol <=> GDP + G00003 (R05972, EC 2.4.1.142). Catalysed by beta-1,4-mannosyltransferase: alg1 (140735602).
4) (GlcNAc)2 (Man)1 (PP-Dol)1 => (GlcNAc)2 (Man)2 (PP-Dol)1. GDP-D-mannose + G00003 <=> GDP + G00004 (R05973, EC 2.4.1.132). Catalysed by alpha-1,3/alpha-1,6-mannosyltransferase: alg2 (140732112).
5) (GlcNAc)2 (Man)2 (PP-Dol)1 => (GlcNAc)2 (Man)3 (PP-Dol)1. GDP-D-mannose + G00004 <=> GDP + G00005 (R06238, EC 2.4.1.257). Catalysed by alpha-1,3/alpha-1,6-mannosyltransferase: alg2.
6) (GlcNAc)2 (Man)3 (PP-Dol)1 => (GlcNAc)2 (Man)4 (PP-Dol)1. G00005 + GDP-D-mannose <=> G10526 + GDP (R06127, EC 2.4.1.131). Catalysed by alpha-1,2-mannosyltransferase: alg11 (140726947).
7) (GlcNAc)2 (Man)4 (PP-Dol)1 => (GlcNAc)2 (Man)5 (PP-Dol)1. G10526 + GDP-D-mannose <=> G00006 + GDP (R06128, EC 2.4.1.131). Catalysed by alpha-1,2-mannosyltransferase: alg11.
8) (GlcNAc)2 (Man)5 (PP-Dol)1 => (GlcNAc)2 (Man)6 (PP-Dol)1. Dolichyl phosphate D-mannose + G00006 <=> Dolichyl phosphate + G10595 (R06258, EC 2.4.1.258). Catalysed by alpha-1,3-mannosyltransferase: alg3 (140725626).
9) (GlcNAc)2 (Man)6 (PP-Dol)1 => (GlcNAc)2 (Man)7 (PP-Dol)1. Reaction R06259. No gene is listed for this step.
10) (GlcNAc)2 (Man)7 (PP-Dol)1 => (GlcNAc)2 (Man)8 (PP-Dol)1. Dolichyl phosphate D-mannose + G10596 <=> Dolichyl phosphate + G10597 (R06260, EC 2.4.1.260). Catalysed by alpha-1,6-mannosyltransferase: alg12 (140738699).
11) (GlcNAc)2 (Man)8 (PP-Dol)1 => (GlcNAc)2 (Man)9 (PP-Dol)1. Reaction R06261. No gene is listed for this step.
12) From the substrate of step 1: Dolichyl phosphate => Dolichyl beta-D-glucosyl phosphate. UDP-glucose + Dolichyl phosphate <=> UDP + Dolichyl beta-D-glucosyl phosphate (R01005, EC 2.4.1.117). Catalysed by dolichyl-phosphate beta-glucosyltransferase: alg5 (140726911).
13) Dolichyl beta-D-glucosyl phosphate + (GlcNAc)2 (Man)9 (PP-Dol)1 => (Glc)1 (GlcNAc)2 (Man)9 (PP-Dol)1. Dolichyl D-glucosyl phosphate + G00007 <=> Dolichyl phosphate + G10598 (R06262, EC 2.4.1.267). Catalysed by alpha-1,3-glucosyltransferase: alg6 (140737068).
14) (Glc)1 (GlcNAc)2 (Man)9 (PP-Dol)1 => (Glc)2 (GlcNAc)2 (Man)9 (PP-Dol)1. Dolichyl D-glucosyl phosphate + G10598 <=> Dolichyl phosphate + G10599 (R06263, EC 2.4.1.265). Catalysed by alpha-1,3-glucosyltransferase: alg8 (140726976).
15) (Glc)2 (GlcNAc)2 (Man)9 (PP-Dol)1 => (Glc)3 (GlcNAc)2 (Man)9 (PP-Dol)1. Dolichyl D-glucosyl phosphate + G10599 <=> Dolichyl phosphate + G00008 (R06264, EC 2.4.1.256). Catalysed by alpha-1,2-glucosyltransferase: alg10 (140738641).

Further reactions
  (Glc)3 (GlcNAc)2 (Man)9 (PP-Dol)1 + Protein asparagine => Dolichyl diphosphate + (Glc)3 (GlcNAc)2 (Man)9 (Asn)1. Protein asparagine + G00008 <=> Dolichyl diphosphate + G00009 (R05976, EC 2.4.99.18). Catalysed by dolichyl-diphosphooligosaccharide---protein glycosyltransferase subunit 4: ost4 (140726444); dolichyl-diphosphooligosaccharide---protein glycosyltransferase: stt3b (140713674), stt3a (140716797); dolichyl-diphosphooligosaccharide---protein glycosyltransferase subunit 1 (ribophorin I): rpn1 (140741703); dolichyl-diphosphooligosaccharide---protein glycosyltransferase subunit 2 (ribophorin II): rpn2 (140736121); dolichyl-diphosphooligosaccharide---protein glycosyltransferase subunit DAD1/OST2: dad1 (140725630); dolichyl-diphosphooligosaccharide---protein glycosyltransferase subunit DDOST/WBP1: ddost (140718306); dolichyl-diphosphooligosaccharide---protein glycosyltransferase subunit MAGT1/TUSC3: 140734243, tusc3 (140737863); oligosaccharyltransferase complex subunit OSTC: ostc (140738029); transmembrane protein 258: tmem258 (140729520); dolichyl-diphosphooligosaccharide--protein glycosyltransferase subunit KCP2: krtcap2 (140735793).
  Dolichol => Dolichyl phosphate. CTP + Dolichol <=> CDP + Dolichyl phosphate (R01018, EC 2.7.1.108). Catalysed by dolichol kinase: dolk (140731231).
  GDP-mannose + Dolichyl phosphate => Dolichyl phosphate D-mannose. GDP-mannose + Dolichyl phosphate <=> GDP + Dolichyl phosphate D-mannose (R01009, EC 2.4.1.83). Catalysed by dolichol phosphate-mannose biosynthesis regulatory protein: dpm2 (140731122).
  (GlcNAc)2 (Man)5 (Asn)1 => (GlcNAc)3 (Man)5 (Asn)1. UDP-N-acetyl-D-glucosamine + G00012 <=> UDP + G00013 (R05983, EC 2.4.1.101). Catalysed by alpha-1,3-mannosyl-glycoprotein beta-1,2-N-acetylglucosaminyltransferase: 140718494.
  Dolichyl diphosphate => Dolichyl phosphate. Dolichyl diphosphate + H2O <=> Dolichyl phosphate + Orthophosphate (R01004, EC 3.6.1.43). Catalysed by dolichyldiphosphatase: dolpp1 (140731086).
  Polyprenol => Dolichol. Dolichol + NADP+ <=> Polyprenol + NADPH + H+ (R12299, EC 1.3.1.94). Catalysed by 3-oxo-5-alpha-steroid 4-dehydrogenase 3 / polyprenol reductase: srd5a3 (140737882).
  Polyprenol => ditrans,polycis-Polyprenal. Polyprenol + NAD+ <=> ditrans,polycis-Polyprenal + NADH + H+ (R13402, EC 1.1.1.441). Catalysed by polyprenol dehydrogenase [NAD(P)H]: dhrsx (140727034).
  ditrans,polycis-Polyprenal => Dolichal. Dolichal + NADP+ <=> ditrans,polycis-Polyprenal + NADPH + H+ (R13444, EC 1.3.1.94). Catalysed by 3-oxo-5-alpha-steroid 4-dehydrogenase 3 / polyprenol reductase: srd5a3.
  Dolichal => Dolichol. Dolichol + NADP+ <=> Dolichal + NADPH + H+ (R13403, EC 1.1.1.441). Catalysed by polyprenol dehydrogenase [NAD(P)H]: dhrsx.

Interactions and regulation (reference wiring, genes placed by orthology)
  140730961 [MAN1B] is linked to man1a2/man1a1/140719826 [MAN1A_C] (relation type not given).
  man1a2/man1a1/140719826 [MAN1A_C] is linked to 140718494 [MGAT1] (relation type not given).

Other genes on the map
  140726765: beta-galactoside alpha-2,6-sialyltransferase (sialyltransferase 2) [K00779; EC 2.4.3.1]

Modules complete in this genome
  N-glycosylation by oligosaccharyltransferase (M00072)
  N-glycan precursor trimming (M00073)
  N-glycan biosynthesis, complex type (M00075)
